Pathway: Glyoxylate and dicarboxylate metabolism - Aricia agestis (brown argus)
KEGG pathway aage00630
Organism: Aricia agestis (brown argus) (Eukaryotes > Animals > Insects > Lepidoptera)
The steps and any description are KEGG's general ones. This genome's genes are matched to them by orthology.
Class: Metabolism > Carbohydrate metabolism

## Photorespiration (module M00532, partly present)
1. D-Ribulose 1,5-bisphosphate => 2-Phosphoglycolate + 3-Phospho-D-glycerate. Reaction R03140. No gene is listed for this step.
2. 2-Phosphoglycolate => Glycolate. 2-Phosphoglycolate + H2O <=> Glycolate + Orthophosphate (R01334, EC 3.1.3.18). Catalysed by phosphoglycolate phosphatase: 121738407.
3. Glycolate + Oxygen <=> Glyoxylate + Hydrogen peroxide (R00475, EC 1.1.3.15). Catalysed by (S)-2-hydroxy-acid oxidase: Hao (121729907).
4. Hydrogen peroxide => Oxygen. 2 Hydrogen peroxide <=> Oxygen + 2 H2O (R00009, EC 1.11.1.6). Catalysed by catalase: 121733678, Cat (121739368), 121730894, 121730895.
5. From the product of step 3: Glyoxylate + L-Glutamate => 2-Oxoglutarate + Glycine. Glycine + 2-Oxoglutarate <=> Glyoxylate + L-Glutamate (R00372, EC 2.6.1.44). Catalysed by alanine-glyoxylate transaminase / serine-glyoxylate transaminase / serine-pyruvate transaminase: 121733068, 121733069.
Alternative to step 5: Glyoxylate => Glycine. L-Alanine + Glyoxylate <=> Pyruvate + Glycine (R00369, EC 2.6.1.44). Catalysed by alanine-glyoxylate transaminase / serine-glyoxylate transaminase / serine-pyruvate transaminase: 121733068, 121733069.
6. Glycine => L-Serine. 5,10-Methylenetetrahydrofolate + Glycine + H2O <=> Tetrahydrofolate + L-Serine (R00945, EC 2.1.2.1). Catalysed by glycine hydroxymethyltransferase: Shmt (121732776).
7. L-Serine + Glyoxylate <=> Hydroxypyruvate + Glycine (R00588, EC 2.6.1.45). Catalysed by alanine-glyoxylate transaminase / serine-glyoxylate transaminase / serine-pyruvate transaminase: 121733068, 121733069.
8. Hydroxypyruvate => D-Glycerate. D-Glycerate + NAD+ <=> Hydroxypyruvate + NADH + H+ (R01388, EC 1.1.1.81). Catalysed by glyoxylate/hydroxypyruvate reductase: 121735484, 121735490, 121735556. Alternatively: D-Glycerate + NADP+ <=> Hydroxypyruvate + NADPH + H+ (R01392, EC 1.1.1.79, 1.1.1.81). Catalysed by glyoxylate/hydroxypyruvate reductase: 121735484, 121735490, 121735556.
9. D-Glycerate => 3-Phospho-D-glycerate. Reaction R01514. No gene is listed for this step.
10. From the product of step 7: Glycine => Ammonia. Glycine + Tetrahydrofolate + NAD+ <=> 5,10-Methylenetetrahydrofolate + Ammonia + CO2 + NADH + H+ (R01221, EC 1.4.1.27). Catalysed by glycine cleavage system P protein (glycine dehydrogenase): 121731035; dihydrolipoyl dehydrogenase: DLDH (121731372); glycine cleavage system T protein (aminomethyltransferase): 121736034; glycine cleavage system H protein: 121739380, 121738519.

## Glyoxylate cycle (module M00012, partly present)
1. Acetyl-CoA + Oxaloacetate <=> Citrate. Citrate + CoA <=> Acetyl-CoA + H2O + Oxaloacetate (R00351, EC 2.3.3.1). Catalysed by citrate synthase: kdn (121738489).
2. Citrate <=> cis-Aconitate. Citrate <=> cis-Aconitate + H2O (R01325, EC 4.2.1.3). Catalysed by aconitate hydratase: 121736428, mAcon1 (121732233).
3. cis-Aconitate <=> Isocitrate. Isocitrate <=> cis-Aconitate + H2O (R01900, EC 4.2.1.3). Catalysed by aconitate hydratase: 121736428, mAcon1.
4. Isocitrate => Glyoxylate. Reaction R00479. No gene is listed for this step.
5. Acetyl-CoA + Glyoxylate => (S)-Malate. Reaction R00472 or R00473 then R10612. No gene is listed for this step.
6. (S)-Malate <=> Oxaloacetate. (S)-Malate + NAD+ <=> Oxaloacetate + NADH + H+ (R00342, EC 1.1.1.37). Catalysed by malate dehydrogenase: Mdh1 (121738840); malate dehydrogenase: Mdh2 (121728345).

## Further reactions
Acetyl-CoA => Acetoacetyl-CoA. 2 Acetyl-CoA <=> CoA + Acetoacetyl-CoA (R00238, EC 2.3.1.9). Catalysed by acetyl-CoA C-acetyltransferase: Acat1 (121733570).
Glycolate <=> Glyoxylate. Glycolate + NADP+ <=> Glyoxylate + NADPH + H+ (R00465, EC 1.1.1.79). Catalysed by glyoxylate/hydroxypyruvate reductase: 121735484, 121735490, 121735556.
L-Glutamate => L-Glutamine. ATP + L-Glutamate + Ammonia <=> ADP + Orthophosphate + L-Glutamine (R00253, EC 6.3.1.2). Catalysed by glutamine synthetase: 121727634, 121731291, 121731661, 121738340.
Hydroxypyruvate <=> 2-Hydroxy-3-oxopropanoate (R01394, EC 5.3.1.22). Catalysed by hydroxypyruvate isomerase: Gip (121736022).
D-Glycerate => 2-Phospho-D-glycerate. D-Glycerate + ATP <=> 2-Phospho-D-glycerate + ADP (R08572, EC 2.7.1.165). Catalysed by glycerate 2-kinase: 121737707.
Acetate => Acetyl-CoA. ATP + Acetate + CoA <=> AMP + Diphosphate + Acetyl-CoA (R00235, EC 6.2.1.1). Catalysed by acetyl-CoA synthetase: AcCoAS (121738815).
N-Formylderivatives => Formate. L-Formylkynurenine + H2O <=> Formate + L-Kynurenine (R01959, EC 3.5.1.9). Catalysed by arylformamidase: 121729683.

## Modules complete in this genome
Glycine cleavage system (M00621)
